L-phenylalanine biosynthesis in Pseudonocardia bannensis

Class: Amino-acid biosynthesis. Proteins placed by automatic annotation (unreviewed entries).

Sub-pathway: phenylpyruvate from prephenate
Step 1 of 1: prephenate dehydratase (EC 4.2.1.51). Genes: pheA (HF519_20970, A0A848DNS9)
  prephenate + H(+) = 3-phenylpyruvate + CO2 + H2O [RHEA:21648]
